IMP biosynthesis via salvage pathway in Cottoperca gobio

Class: Purine metabolism. Proteins placed by automatic annotation (unreviewed entries).

Sub-pathway: IMP from AMP
Step 1 of 1: AMP deaminase (EC 3.5.4.6). Genes: ampd2a (A0A6J2PMP7), ampd3b (A0A6J2PWJ2), ampd1 (A0A6J2PZ95), ampd2b (A0A6J2Q327), ampd3a (A0A6J2S2C2)
  AMP + H2O + H(+) = IMP + NH4(+) [RHEA:14777]

Sub-pathway: IMP from hypoxanthine
Step 1 of 1: hypoxanthine phosphoribosyltransferase (EC 2.4.2.8). Genes: prtfdc1a (A0A6J2RTM1)
  IMP + diphosphate = hypoxanthine + 5-phospho-alpha-D-ribose 1-diphosphate [RHEA:17973]
Step 1 of 1: hypoxanthine phosphoribosyltransferase (EC 2.4.2.8). Genes: hprt1l (A0A6J2PY64)
  IMP + diphosphate = hypoxanthine + 5-phospho-alpha-D-ribose 1-diphosphate [RHEA:17973]
  GMP + diphosphate = guanine + 5-phospho-alpha-D-ribose 1-diphosphate [RHEA:25424]
Step 1 of 1: hypoxanthine phosphoribosyltransferase (EC 2.4.2.8). Genes: hprt1 (A0A6J2QKB8)
  GMP + diphosphate = guanine + 5-phospho-alpha-D-ribose 1-diphosphate [RHEA:25424]
  IMP + diphosphate = hypoxanthine + 5-phospho-alpha-D-ribose 1-diphosphate [RHEA:17973]
